Cell cycle organisation > organelle division > plastid division > thylakoid integrity regulatory factor (FZL)
Aegilops tauschii, MapMan bin assignment (PLAZA 5.0)

Identifier: 13.6.1.7
Parent bin: Cell cycle organisation > organelle division > plastid division

Genes assigned to this bin (1):
- AET1Gv20594500
